Lysine biosynthesis in unclassified ML615J-28 Tenericutes (metagenomic species pangenome msp_1008)
Subsystem of Gut microbiome atlas model msp_1008, a genome-scale metabolic model of unclassified ML615J-28 Tenericutes (metagenomic species pangenome msp_1008). It holds 11 reactions.
The model file names no subsystems; reactions are grouped by the subsystem or pathway that their identifiers have in BiGG, VMH, KEGG or MetaCyc, so a group may be only a fragment of its pathway.

1. N6-Acetyl-LL-2,6-diaminoheptanedioate amidohydrolase (rxn01972), EC 3.5.1.47
   H2O + N-acetyl-LL-2,6-diaminopimelate -> Acetate + LL-2,6-Diaminopimelate  (cytosol)

2. N-Succinyl-LL-2,6-diaminoheptanedioate amidohydrolase (rxn01973), EC 3.5.1.18
   H2O + N-Succinyl-L-2,6-diaminopimelate <-> Succinate + LL-2,6-Diaminopimelate  (cytosol)

3. LL-2,6-Diaminoheptanedioate 2-epimerase (rxn01974), EC 5.1.1.7
   LL-2,6-Diaminopimelate <-> meso-2,6-Diaminopimelate  (cytosol)

4. meso-2,6-Diaminoheptanedioate carboxy-lyase (rxn00313), EC 4.1.1.20
   H+ + meso-2,6-Diaminopimelate -> CO2 + L-Lysine  (cytosol)

5. meso-2,6-diaminoheptanedioate:NADP+ oxidoreductase (deaminating) (rxn01991), EC 1.4.1.16
   H2O + NADP + meso-2,6-Diaminopimelate <-> NADPH + NH3 + H+ + L-2-Amino-6-oxopimelate  (cytosol)

6. UDP-N-acetylmuramoyl-L-alanyl-D-glutamate:meso-2,6- (rxn02011), EC 6.3.2.13
   ATP + meso-2,6-Diaminopimelate + UDP-N-acetylmuramoyl-L-alanyl-D-glutamate -> ADP + Phosphate + H+ + UDP-N-acetylmuramoyl-L-alanyl-D-gamma-glutamyl-meso-2-6-diaminopimelate  (cytosol)

7. UDP-N-acetylmuramoyl-L-alanyl-D-glutamyl-meso-2,6- (rxn03164), EC 6.3.2.10, 6.3.2.15
   ATP + Ala-Ala + UDP-N-acetylmuramoyl-L-alanyl-D-gamma-glutamyl-meso-2-6-diaminopimelate -> ADP + Phosphate + H+ + UDP-N-acetylmuramoyl-L-alanyl-D-glutamyl-6-carboxy-L-lysyl-D-alanyl- D-alanine  (cytosol)

8. 2,3,4,5-Tetrahydrodipicolinate:NAD+ oxidoreductase (rxn02928), EC 1.3.1.26
   NAD + tetrahydrodipicolinate <-> NADH + H+ + Dihydrodipicolinate  (cytosol)

9. 2,3,4,5-Tetrahydrodipicolinate:NADP+ oxidoreductase (rxn02929), EC 1.3.1.26
   NADP + tetrahydrodipicolinate <-> NADPH + H+ + Dihydrodipicolinate  (cytosol)

10. Acetyl-CoA:L-2,3,4,5-tetrahydrodipicolinate N2-acetyltransferase (rxn03030), EC 2.3.1.89
   H2O + Acetyl-CoA + tetrahydrodipicolinate <-> CoA + L-2-Acetamido-6-oxopimelate  (cytosol)

11. Acetyl-L,L-diaminopimelate aminotransferase (rxn03086), EC 2.6.1.-
   2-Oxoglutarate + N-acetyl-LL-2,6-diaminopimelate <-> L-Glutamate + L-2-Acetamido-6-oxopimelate  (cytosol)